L-histidine biosynthesis in Algicella marina

Class: Amino-acid biosynthesis. Proteins placed by automatic annotation (unreviewed entries).

Sub-pathway: L-histidine from 5-phospho-alpha-D-ribose 1-diphosphate
Step 1 of 9: ATP phosphoribosyltransferase (EC 2.4.2.17). Genes: GO499_11165 (A0A6P1T1Q2)
  1-(5-phospho-beta-D-ribosyl)-ATP + diphosphate = 5-phospho-alpha-D-ribose 1-diphosphate + ATP [RHEA:18473]
Step 2 of 9: phosphoribosyl-ATP diphosphatase (EC 3.6.1.31). Genes: hisE (GO499_12045, A0A6P1T5M3)
  1-(5-phospho-beta-D-ribosyl)-ATP + H2O = 1-(5-phospho-beta-D-ribosyl)-5'-AMP + diphosphate + H(+) [RHEA:22828]
Step 3 of 9: phosphoribosyl-AMP cyclohydrolase (EC 3.5.4.19); phosphoribosyl-ATP diphosphatase (EC 3.6.1.31). Genes: hisI (GO499_04570, A0A6P1SYR9)
  1-(5-phospho-beta-D-ribosyl)-5'-AMP + H2O = 1-(5-phospho-beta-D-ribosyl)-5-[(5-phospho-beta-D-ribosylamino)methylideneamino]imidazole-4-carboxamide [RHEA:20049]
  1-(5-phospho-beta-D-ribosyl)-ATP + H2O = 1-(5-phospho-beta-D-ribosyl)-5'-AMP + diphosphate + H(+) [RHEA:22828]
Step 4 of 9: 1-(5-phosphoribosyl)-5-[(5-phosphoribosylamino)methylideneamino]imidazole-4-carboxamide isomerase (EC 5.3.1.16). Genes: hisA (GO499_12030, A0A6P1T3H8)
  1-(5-phospho-beta-D-ribosyl)-5-[(5-phospho-beta-D-ribosylamino)methylideneamino]imidazole-4-carboxamide = 5-[(5-phospho-1-deoxy-D-ribulos-1-ylimino)methylamino]-1-(5-phospho-beta-D-ribosyl)imidazole-4-carboxamide [RHEA:15469]
Step 5 of 9: imidazole glycerol-phosphate synthase (EC 4.3.2.10). Genes: hisF (GO499_12040, A0A6P1T295)
  5-[(5-phospho-1-deoxy-D-ribulos-1-ylimino)methylamino]-1-(5-phospho-beta-D-ribosyl)imidazole-4-carboxamide + L-glutamine = D-erythro-1-(imidazol-4-yl)glycerol 3-phosphate + 5-amino-1-(5-phospho-beta-D-ribosyl)imidazole-4-carboxamide + L-glutamate + H(+) [RHEA:24793]
Step 5 of 9: imidazole glycerol-phosphate synthase (EC 4.3.2.10); glutaminase (EC 3.5.1.2). Genes: hisH (GO499_12010, A0A6P1T264)
  5-[(5-phospho-1-deoxy-D-ribulos-1-ylimino)methylamino]-1-(5-phospho-beta-D-ribosyl)imidazole-4-carboxamide + L-glutamine = D-erythro-1-(imidazol-4-yl)glycerol 3-phosphate + 5-amino-1-(5-phospho-beta-D-ribosyl)imidazole-4-carboxamide + L-glutamate + H(+) [RHEA:24793]
  L-glutamine + H2O = L-glutamate + NH4(+) [RHEA:15889]
Step 6 of 9: imidazoleglycerol-phosphate dehydratase (EC 4.2.1.19). Genes: hisB (GO499_12005, A0A6P1SYT5)
  D-erythro-1-(imidazol-4-yl)glycerol 3-phosphate = 3-(imidazol-4-yl)-2-oxopropyl phosphate + H2O [RHEA:11040]
Step 7 of 9: histidinol-phosphate transaminase (EC 2.6.1.9). Genes: hisC (GO499_14115, A0A6P1T3G9)
  L-histidinol phosphate + 2-oxoglutarate = 3-(imidazol-4-yl)-2-oxopropyl phosphate + L-glutamate [RHEA:23744]
Step 8 of 9: histidinol-phosphatase (EC 3.1.3.15). Genes: hisN (GO499_10540, A0A6P1T9Q5)
  L-histidinol phosphate + H2O = L-histidinol + phosphate [RHEA:14465]
Step 9 of 9: histidinol dehydrogenase (EC 1.1.1.23). Genes: hisD (GO499_09150, A0A6P1T0I2)
  L-histidinol + 2 NAD(+) + H2O = L-histidine + 2 NADH + 3 H(+) [RHEA:20641]
